Lipoprotein biosynthesis (signal peptide cleavage) in Leptospira sarikeiensis

Class: Protein modification. Proteins placed by automatic annotation (unreviewed entries).

Other members. Genes: lspA (EHQ64_10705, A0A4R9K5E8)
